Tp6g32300 targets
Thellungiella parvula, PlantRegMap

Method: promoter scan with the factor's binding motif, no further support

Genes with the motif in their promoter (199):
Tp1g00640, Tp1g01990, Tp1g02070, Tp1g02760, Tp1g03520, Tp1g04410, Tp1g06380, Tp1g07070, Tp1g07480, Tp1g07820, Tp1g08170, Tp1g10480, Tp1g10490, Tp1g11130, Tp1g12020, Tp1g12830, Tp1g13320, Tp1g14490, Tp1g16180, Tp1g16890, Tp1g16900, Tp1g17500, Tp1g18220, Tp1g20860, Tp1g21500,
Tp1g23550, Tp1g26850, Tp1g27320, Tp1g27490, Tp1g27820, Tp1g27970, Tp1g28220, Tp1g28820, Tp1g28860, Tp1g28870, Tp1g29380, Tp1g32930, Tp1g33080, Tp1g33390, Tp1g34360, Tp1g34380, Tp1g36890, Tp1g37680, Tp1g37690, Tp1g38470, Tp1g39860, Tp1g41840, Tp2g00660, Tp2g02180, Tp2g03270,
Tp2g05420, Tp2g06540, Tp2g07560, Tp2g08140, Tp2g08390, Tp2g08560, Tp2g12640, Tp2g19210, Tp2g19810, Tp2g20850, Tp2g23260, Tp2g23390, Tp2g25150, Tp2g26670, Tp2g29340, Tp2g29380, Tp2g30380, Tp2g30430, Tp3g01070, Tp3g03170, Tp3g04350, Tp3g05220, Tp3g07380, Tp3g08990, Tp3g11340,
Tp3g13060, Tp3g13920, Tp3g14260, Tp3g18560, Tp3g19700, Tp3g20580, Tp3g20760, Tp3g21760, Tp3g21850, Tp3g23430, Tp3g23440, Tp3g29760, Tp3g33040, Tp3g33910, Tp4g02930, Tp4g03060, Tp4g03100, Tp4g03460, Tp4g04520, Tp4g05920, Tp4g07340, Tp4g14130, Tp4g14140, Tp4g14490, Tp4g14500,
Tp4g14920, Tp4g15380, Tp4g16530, Tp4g19490, Tp4g21140, Tp4g21430, Tp4g22080, Tp4g23060, Tp4g24050, Tp4g24890, Tp4g25290, Tp4g26130, Tp4g26990, Tp4g27890, Tp4g28580, Tp5g00210, Tp5g00270, Tp5g00490, Tp5g01730, Tp5g02790, Tp5g02920, Tp5g03930, Tp5g04620, Tp5g05790, Tp5g06080,
Tp5g09920, Tp5g10550, Tp5g13990, Tp5g15610, Tp5g15980, Tp5g22250, Tp5g23840, Tp5g28830, Tp5g32170, Tp5g34400, Tp5g35070, Tp5g35230, Tp5g35690, Tp5g35980, Tp6g02000, Tp6g03130, Tp6g04620, Tp6g04800, Tp6g05700, Tp6g06240, Tp6g06950, Tp6g07440, Tp6g07750, Tp6g08980, Tp6g11640,
Tp6g13280, Tp6g13360, Tp6g15430, Tp6g16390, Tp6g16580, Tp6g17050, Tp6g20390, Tp6g24790, Tp6g25390, Tp6g25480, Tp6g25560, Tp6g25570, Tp6g26810, Tp6g29510, Tp6g30860, Tp6g34490, Tp6g35710, Tp6g38330, Tp6g38960, Tp6g41090, Tp7g00050, Tp7g01070, Tp7g01740, Tp7g09010, Tp7g10140,
Tp7g11130, Tp7g14540, Tp7g14760, Tp7g15810, Tp7g16170, Tp7g16620, Tp7g16630, Tp7g20130, Tp7g21130, Tp7g21580, Tp7g22380, Tp7g23900, Tp7g27190, Tp7g27270, Tp7g27280, Tp7g29180, Tp7g29790, Tp7g30550, Tp7g31290, Tp7g31680, Tp7g33980, Tp7g34350, Tp7g35920, Tp7g36160
